Ligand: kek2
Organism: Drosophila melanogaster

Receptors in cell-cell communication lists:
Fili: listed by FlyPhoneDB2; other; moderate rank; prediction
trn: listed by FlyPhoneDB2; other; moderate rank; prediction